Organism: Mycena indigotica. Proteins placed by automatic annotation (unreviewed entries).

Sub-pathway: UMP from uridine
Step 1 of 1: uridine/cytidine kinase (EC 2.7.1.48). Genes: MIND_00238200 (A0A8H6T960)
  uridine + ATP = UMP + ADP + H(+) [RHEA:16825]
  cytidine + ATP = CMP + ADP + H(+) [RHEA:24674]

Pathway: UMP biosynthesis via salvage pathway (pyrimidine metabolism) in Mycena indigotica.
